Organism: Providencia rustigianii DSM 4541. Proteins placed by automatic annotation (unreviewed entries).

Sub-pathway: dUMP from dCTP (dUTP route)
Step 1 of 2: dCTP deaminase (EC 3.5.4.13). Genes: dcd (PROVRUST_04575, D1NXE6)
  dCTP + H2O + H(+) = dUTP + NH4(+) [RHEA:22680]
Step 2 of 2: dUTP diphosphatase (EC 3.6.1.23). Genes: dut (PROVRUST_08184, D1P7G3)
  dUTP + H2O = dUMP + diphosphate + H(+) [RHEA:10248]

Pathway: dUMP biosynthesis (pyrimidine metabolism) in Providencia rustigianii DSM 4541.
